Organism: Candidatus Endomicrobium trichonymphae Rs-D17, genome GCF_000146025.2 (Other_Bacteria); 9 of 10 orthologous groups of one pathway present.

- PyrB, Asparta (COG0540; Hte carbamoyltransferase, catalytic subunit): H0I88_RS05660 (WP_015423752.1, 312 aa)
- AllB, Dihydroorotase (COG0044; EC 3.5.2.3): H0I88_RS05655 (WP_015423751.1, 422 aa)
  (S)-dihydroorotate + H2O = N-carbamoyl-L-aspartate + H(+)
- PyrD, Dihydroorotate dehydrogenase (COG0167; EC 1.3.5.2): H0I88_RS05635 (WP_015423747.1, 306 aa)
  (S)-dihydroorotate + a quinone = orotate + a quinol
- PyrE, Orotate phosphoribosyltransferase (COG0461; EC 2.4.2.10): H0I88_RS05625 (WP_095558959.1, 408 aa)
  orotidine 5'-phosphate + diphosphate = orotate + 5-phospho-alpha-D-ribose 1-diphosphate
- PyrF, Orotidine-5'-phosphate decarboxylase (COG0284; EC 4.1.1.23): H0I88_RS05630 (WP_015423746.1, 214 aa)
  orotidine 5'-phosphate + H(+) = UMP + CO2
- Adk, Adenylate kinase (COG0563; EC 2.7.4.3): H0I88_RS00715 (WP_015423114.1, 212 aa)
  AMP + ATP = 2 ADP
- PyrH, Uridylate kinase (COG0528; EC 2.7.4.22): H0I88_RS02920 (WP_015423413.1, 233 aa)
  UMP + ATP = UDP + ADP
- Ndk, Nucleoside diphosphate kinase (COG0105; EC 2.7.4.6): H0I88_RS02365 (WP_015423343.1, 170 aa)
  (1) a ribonucleoside 5'-diphosphate + ATP = a ribonucleoside 5'-triphosphate + ADP. (2) a 2'-deoxyribonucleoside 5'-diphosphate + ATP = a 2'-deoxyribonucleoside 5'-triphosphate + ADP
- PyrG, CTP synthase (UTP-ammonia lyase) (COG0504; EC 6.3.4.2): H0I88_RS01765 (WP_015423268.1, 526 aa)
  UTP + L-glutamine + ATP + H2O = CTP + L-glutamate + ADP + phosphate + 2 H(+)
Not found in this genome: PyrC (COG0418)

Pathway or system: Pyrimidine biosynthesis.
